Predicted complex ATF4-CEBPA-CEBPB-CEBPG and others
Organism: Homo sapiens
Complex Portal accession: CPX-25044

Components:
1. CEBPB (CCAAT/enhancer-binding protein beta, UniProt P17676)
2. ATF4 (Cyclic AMP-dependent transcription factor ATF-4, UniProt P18848)
3. DDIT3 (DNA damage-inducible transcript 3 protein, UniProt P35638)
4. CEBPA (CCAAT/enhancer-binding protein alpha, UniProt P49715)
5. CEBPG (CCAAT/enhancer-binding protein gamma, UniProt P53567)

hu.MAP: huMAP3_10600.1
Evidence: machine learning method evidence used in automatic assertion (ECO:0008004)